Molybdopterin biosynthesis in Polynucleobacter asymbioticus QLW-P1DMWA-1

Genome GCF_000016345.1 (Betaproteobacteria); 10 of 12 orthologous groups present.

- ModA, ABC-type molybdate transport system, periplasmic component (COG0725): PNUC_RS06990 (WP_011903172.1, 252 aa), PNUC_RS08530 (WP_048812147.1, 263 aa)
- ModB, ABC-type molybdate transport system, permease component (COG4149): PNUC_RS04075 (WP_011902625.1, 217 aa)
- MoaA, GTP 3',8-cyclase MoaA (COG2896; EC 4.1.99.22): PNUC_RS02035 (WP_011902233.1, 371 aa)
  GTP + AH2 + S-adenosyl-L-methionine = (8S)-3',8-cyclo-7,8-dihydroguanosine 5'-triphosphate + 5'-deoxyadenosine + L-methionine + A + H(+)
- MoaC, Molybdenum cofactor biosynthesis enzyme MoaC (COG0315; EC 4.6.1.17): PNUC_RS09465 (WP_011903660.1, 158 aa)
  (8S)-3',8-cyclo-7,8-dihydroguanosine 5'-triphosphate = cyclic pyranopterin phosphate + diphosphate
- MoaE, Molybdopterin synthase catalytic subunit MoaE (COG0314; EC 2.8.1.12): PNUC_RS02320 (WP_011902287.1, 154 aa)
  2 [molybdopterin-synthase sulfur-carrier protein]-C-terminal-Gly-aminoethanethioate + cyclic pyranopterin phosphate + H2O = molybdopterin + 2 [molybdopterin-synthase sulfur-carrier protein]-C-terminal Gly-Gly + 2 H(+)
- MoaD, Molybdopterin synthase sulfur carrier subunit MoaD (COG1977; EC 2.8.1.12): PNUC_RS02315 (WP_011902286.1, 85 aa)
  2 [molybdopterin-synthase sulfur-carrier protein]-C-terminal-Gly-aminoethanethioate + cyclic pyranopterin phosphate + H2O = molybdopterin + 2 [molybdopterin-synthase sulfur-carrier protein]-C-terminal Gly-Gly + 2 H(+)
- MobA, Molybdopterin-guanine dinucleotide biosynthesis protein A (COG0746; EC 2.7.7.77): PNUC_RS02030 (WP_011902232.1, 199 aa)
  Mo-molybdopterin + GTP + H(+) = Mo-molybdopterin guanine dinucleotide + diphosphate
- ThiF, Molybdopterin biosynthesis adenylyltransferase (COG0476; EC 2.7.7.80): PNUC_RS10105 (WP_011903785.1, 250 aa)
  [molybdopterin-synthase sulfur-carrier protein]-C-terminal Gly-Gly + ATP + H(+) = [molybdopterin-synthase sulfur-carrier protein]-C-terminal Gly-Gly-AMP + diphosphate
- MoeA, Molybdopterin Mo-transferase (COG0303; EC 2.10.1.1): PNUC_RS02025 (WP_011902231.1, 437 aa), PNUC_RS02310 (WP_048812054.1, 408 aa)
  adenylyl-molybdopterin + molybdate = Mo-molybdopterin + AMP + H(+)
- MoaB, Molybdopterin adenylyltransferase MoaB/MogA (COG0521; EC 2.7.7.75): PNUC_RS02740 (WP_011902371.1, 207 aa)
  molybdopterin + ATP + H(+) = adenylyl-molybdopterin + diphosphate
Not found in this genome: ModC (COG4148), MobB (COG1763)
